Target: COX6A2
Organism: Homo sapiens
Evidence: text mining, prediction, high-throughput screens or automatic expansion of pathway diagrams; not curated as such by hand
Identifier: Q02221
Protein name: Cytochrome c oxidase subunit 6A2, mitochondrial

Text-mined or predicted regulation:
1. Transcription factors without a cited paper, each regulates transcription of COX6A2: E2F1 [RegNetwork, TRED, DoRothEA confidence D]; EGR1, TFAP2C [PAZAR, DoRothEA confidence D]

Intercellular roles and location: intracellular, transmembrane, transmembrane predicted